Pathway: Fatty acid degradation - Pseudomonas izuensis
KEGG pathway piz00071
Organism: Pseudomonas izuensis (Prokaryotes > Bacteria > other Gammaproteobacteria > Pseudomonas)
Derived from the reference map by orthology, which does not show that the pathway is active here.
Class: Metabolism > Lipid metabolism

beta-Oxidation (module M00087, complete in this genome):
(1) Palmitoyl-CoA => trans-Hexadec-2-enoyl-CoA. Palmitoyl-CoA + FAD <=> trans-Hexadec-2-enoyl-CoA + FADH2 (R01279, EC 1.3.8.7, 1.3.8.8, 1.3.99.-). Catalysed by acyl-CoA dehydrogenase: LAB08_R16320, LAB08_R18850, LAB08_R24810, LAB08_R28540, LAB08_R35030, LAB08_R35080, LAB08_R35600, LAB08_R39750, LAB08_R27880; long-chain-acyl-CoA dehydrogenase: LAB08_R35390, LAB08_R50970; acyl-CoA dehydrogenase: LAB08_R13510.
(2) trans-Hexadec-2-enoyl-CoA <=> (S)-3-Hydroxyhexadecanoyl-CoA. (S)-3-Hydroxyhexadecanoyl-CoA <=> trans-Hexadec-2-enoyl-CoA + H2O (R04738, EC 4.2.1.17). Catalysed by enoyl-CoA hydratase: LAB08_R41720, LAB08_R27350; 3-hydroxyacyl-CoA dehydrogenase / enoyl-CoA hydratase / 3-hydroxybutyryl-CoA epimerase: LAB08_R43840; 3-hydroxyacyl-CoA dehydrogenase / enoyl-CoA hydratase / 3-hydroxybutyryl-CoA epimerase / enoyl-CoA isomerase: fadB (LAB08_R16830).
(3) (S)-3-Hydroxyhexadecanoyl-CoA <=> 3-Oxopalmitoyl-CoA. (S)-3-Hydroxyhexadecanoyl-CoA + NAD+ <=> 3-Oxopalmitoyl-CoA + NADH + H+ (R04737, EC 1.1.1.35). Catalysed by 3-hydroxyacyl-CoA dehydrogenase / enoyl-CoA hydratase / 3-hydroxybutyryl-CoA epimerase: LAB08_R43840; 3-hydroxyacyl-CoA dehydrogenase / enoyl-CoA hydratase / 3-hydroxybutyryl-CoA epimerase / enoyl-CoA isomerase: fadB; 3-hydroxyacyl-CoA dehydrogenase: LAB08_R35710.
(4) 3-Oxopalmitoyl-CoA <=> Tetradecanoyl-CoA + Acetyl-CoA. Tetradecanoyl-CoA + Acetyl-CoA <=> CoA + 3-Oxopalmitoyl-CoA (R03991, EC 2.3.1.16). Catalysed by acetyl-CoA acyltransferase: LAB08_R14770, fadA (LAB08_R16840).
(5) Tetradecanoyl-CoA => trans-Tetradec-2-enoyl-CoA. Tetradecanoyl-CoA + FAD <=> trans-Tetradec-2-enoyl-CoA + FADH2 (R03990, EC 1.3.8.7, 1.3.8.8, 1.3.99.-). Catalysed by acyl-CoA dehydrogenase: LAB08_R16320, LAB08_R18850, LAB08_R24810, LAB08_R28540, LAB08_R35030, LAB08_R35080, LAB08_R35600, LAB08_R39750, LAB08_R27880; long-chain-acyl-CoA dehydrogenase: LAB08_R35390, LAB08_R50970; acyl-CoA dehydrogenase: LAB08_R13510.
(6) trans-Tetradec-2-enoyl-CoA <=> (S)-3-Hydroxytetradecanoyl-CoA. (S)-3-Hydroxytetradecanoyl-CoA <=> trans-Tetradec-2-enoyl-CoA + H2O (R04740, EC 4.2.1.17). Catalysed by enoyl-CoA hydratase: LAB08_R41720, LAB08_R27350; 3-hydroxyacyl-CoA dehydrogenase / enoyl-CoA hydratase / 3-hydroxybutyryl-CoA epimerase: LAB08_R43840; 3-hydroxyacyl-CoA dehydrogenase / enoyl-CoA hydratase / 3-hydroxybutyryl-CoA epimerase / enoyl-CoA isomerase: fadB.
(7) (S)-3-Hydroxytetradecanoyl-CoA <=> 3-Oxotetradecanoyl-CoA. (S)-3-Hydroxytetradecanoyl-CoA + NAD+ <=> 3-Oxotetradecanoyl-CoA + NADH (R04739, EC 1.1.1.35). Catalysed by 3-hydroxyacyl-CoA dehydrogenase / enoyl-CoA hydratase / 3-hydroxybutyryl-CoA epimerase: LAB08_R43840; 3-hydroxyacyl-CoA dehydrogenase / enoyl-CoA hydratase / 3-hydroxybutyryl-CoA epimerase / enoyl-CoA isomerase: fadB; 3-hydroxyacyl-CoA dehydrogenase: LAB08_R35710.
(8) 3-Oxotetradecanoyl-CoA <=> Lauroyl-CoA + Acetyl-CoA. Lauroyl-CoA + Acetyl-CoA <=> CoA + 3-Oxotetradecanoyl-CoA (R03858, EC 2.3.1.16). Catalysed by acetyl-CoA acyltransferase: LAB08_R14770, fadA.
(9) Lauroyl-CoA => 2-trans-Dodecenoyl-CoA. Lauroyl-CoA + FAD <=> 2-trans-Dodecenoyl-CoA + FADH2 (R03857, EC 1.3.8.7, 1.3.8.8, 1.3.99.-). Catalysed by acyl-CoA dehydrogenase: LAB08_R16320, LAB08_R18850, LAB08_R24810, LAB08_R28540, LAB08_R35030, LAB08_R35080, LAB08_R35600, LAB08_R39750, LAB08_R27880; long-chain-acyl-CoA dehydrogenase: LAB08_R35390, LAB08_R50970; acyl-CoA dehydrogenase: LAB08_R13510.
(10) 2-trans-Dodecenoyl-CoA <=> (S)-3-Hydroxydodecanoyl-CoA. (S)-3-Hydroxydodecanoyl-CoA <=> 2-trans-Dodecenoyl-CoA + H2O (R04170, EC 4.2.1.17). Catalysed by enoyl-CoA hydratase: LAB08_R41720, LAB08_R27350; 3-hydroxyacyl-CoA dehydrogenase / enoyl-CoA hydratase / 3-hydroxybutyryl-CoA epimerase: LAB08_R43840; 3-hydroxyacyl-CoA dehydrogenase / enoyl-CoA hydratase / 3-hydroxybutyryl-CoA epimerase / enoyl-CoA isomerase: fadB.
(11) (S)-3-Hydroxydodecanoyl-CoA <=> 3-Oxododecanoyl-CoA. (S)-3-Hydroxydodecanoyl-CoA + NAD+ <=> 3-Oxododecanoyl-CoA + NADH + H+ (R04741, EC 1.1.1.35). Catalysed by 3-hydroxyacyl-CoA dehydrogenase / enoyl-CoA hydratase / 3-hydroxybutyryl-CoA epimerase: LAB08_R43840; 3-hydroxyacyl-CoA dehydrogenase / enoyl-CoA hydratase / 3-hydroxybutyryl-CoA epimerase / enoyl-CoA isomerase: fadB; 3-hydroxyacyl-CoA dehydrogenase: LAB08_R35710.
(12) 3-Oxododecanoyl-CoA <=> Decanoyl-CoA + Acetyl-CoA. Decanoyl-CoA + Acetyl-CoA <=> CoA + 3-Oxododecanoyl-CoA (R04742, EC 2.3.1.16). Catalysed by acetyl-CoA acyltransferase: LAB08_R14770, fadA.
(13) Decanoyl-CoA => trans-Dec-2-enoyl-CoA. Decanoyl-CoA + FAD <=> trans-Dec-2-enoyl-CoA + FADH2 (R04754, EC 1.3.8.7, 1.3.8.8, 1.3.99.-). Catalysed by acyl-CoA dehydrogenase: LAB08_R16320, LAB08_R18850, LAB08_R24810, LAB08_R28540, LAB08_R35030, LAB08_R35080, LAB08_R35600, LAB08_R39750, LAB08_R27880; long-chain-acyl-CoA dehydrogenase: LAB08_R35390, LAB08_R50970; acyl-CoA dehydrogenase: LAB08_R13510.
(14) trans-Dec-2-enoyl-CoA <=> (S)-Hydroxydecanoyl-CoA. (S)-Hydroxydecanoyl-CoA <=> trans-Dec-2-enoyl-CoA + H2O (R04744, EC 4.2.1.17). Catalysed by enoyl-CoA hydratase: LAB08_R41720, LAB08_R27350; 3-hydroxyacyl-CoA dehydrogenase / enoyl-CoA hydratase / 3-hydroxybutyryl-CoA epimerase: LAB08_R43840; 3-hydroxyacyl-CoA dehydrogenase / enoyl-CoA hydratase / 3-hydroxybutyryl-CoA epimerase / enoyl-CoA isomerase: fadB.
(15) (S)-Hydroxydecanoyl-CoA <=> 3-Oxodecanoyl-CoA. (S)-Hydroxydecanoyl-CoA + NAD+ <=> 3-Oxodecanoyl-CoA + NADH + H+ (R04743, EC 1.1.1.35). Catalysed by 3-hydroxyacyl-CoA dehydrogenase: LAB08_R35710.
(16) 3-Oxodecanoyl-CoA <=> Octanoyl-CoA + Acetyl-CoA. Octanoyl-CoA + Acetyl-CoA <=> CoA + 3-Oxodecanoyl-CoA (R03778, EC 2.3.1.16). Catalysed by acetyl-CoA acyltransferase: LAB08_R14770, fadA.
(17) Octanoyl-CoA => trans-Oct-2-enoyl-CoA. Octanoyl-CoA + FAD <=> trans-Oct-2-enoyl-CoA + FADH2 (R03777, EC 1.3.8.7, 1.3.8.8, 1.3.99.-). Catalysed by acyl-CoA dehydrogenase: LAB08_R16320, LAB08_R18850, LAB08_R24810, LAB08_R28540, LAB08_R35030, LAB08_R35080, LAB08_R35600, LAB08_R39750, LAB08_R27880; long-chain-acyl-CoA dehydrogenase: LAB08_R35390, LAB08_R50970; acyl-CoA dehydrogenase: LAB08_R13510.
(18) trans-Oct-2-enoyl-CoA <=> (S)-3-Hydroxyoctanoyl-CoA. (S)-3-Hydroxyoctanoyl-CoA <=> trans-Oct-2-enoyl-CoA + H2O (R04746, EC 4.2.1.17). Catalysed by enoyl-CoA hydratase: LAB08_R41720, LAB08_R27350; 3-hydroxyacyl-CoA dehydrogenase / enoyl-CoA hydratase / 3-hydroxybutyryl-CoA epimerase: LAB08_R43840; 3-hydroxyacyl-CoA dehydrogenase / enoyl-CoA hydratase / 3-hydroxybutyryl-CoA epimerase / enoyl-CoA isomerase: fadB.
(19) (S)-3-Hydroxyoctanoyl-CoA <=> 3-Oxooctanoyl-CoA. (S)-3-Hydroxyoctanoyl-CoA + NAD+ <=> 3-Oxooctanoyl-CoA + NADH + H+ (R04745, EC 1.1.1.35). Catalysed by 3-hydroxyacyl-CoA dehydrogenase / enoyl-CoA hydratase / 3-hydroxybutyryl-CoA epimerase: LAB08_R43840; 3-hydroxyacyl-CoA dehydrogenase / enoyl-CoA hydratase / 3-hydroxybutyryl-CoA epimerase / enoyl-CoA isomerase: fadB; 3-hydroxyacyl-CoA dehydrogenase: LAB08_R35710.
(20) 3-Oxooctanoyl-CoA <=> Hexanoyl-CoA + Acetyl-CoA. Hexanoyl-CoA + Acetyl-CoA <=> CoA + 3-Oxooctanoyl-CoA (R04747, EC 2.3.1.16). Catalysed by acetyl-CoA acyltransferase: LAB08_R14770, fadA.
(21) Hexanoyl-CoA => trans-Hex-2-enoyl-CoA. Hexanoyl-CoA + FAD <=> trans-Hex-2-enoyl-CoA + FADH2 (R04751, EC 1.3.8.1, 1.3.8.7, 1.3.8.8, 1.3.99.-). Catalysed by butyryl-CoA dehydrogenase: LAB08_R27340; acyl-CoA dehydrogenase: LAB08_R16320, LAB08_R18850, LAB08_R24810, LAB08_R28540, LAB08_R35030, LAB08_R35080, LAB08_R35600, LAB08_R39750, LAB08_R27880; long-chain-acyl-CoA dehydrogenase: LAB08_R35390, LAB08_R50970; acyl-CoA dehydrogenase: LAB08_R13510.
(22) trans-Hex-2-enoyl-CoA <=> (S)-Hydroxyhexanoyl-CoA. (S)-Hydroxyhexanoyl-CoA <=> trans-Hex-2-enoyl-CoA + H2O (R04749, EC 4.2.1.17). Catalysed by enoyl-CoA hydratase: LAB08_R41720, LAB08_R27350; 3-hydroxyacyl-CoA dehydrogenase / enoyl-CoA hydratase / 3-hydroxybutyryl-CoA epimerase: LAB08_R43840; 3-hydroxyacyl-CoA dehydrogenase / enoyl-CoA hydratase / 3-hydroxybutyryl-CoA epimerase / enoyl-CoA isomerase: fadB.
(23) (S)-Hydroxyhexanoyl-CoA <=> 3-Oxohexanoyl-CoA. (S)-Hydroxyhexanoyl-CoA + NAD+ <=> 3-Oxohexanoyl-CoA + NADH + H+ (R04748, EC 1.1.1.35). Catalysed by 3-hydroxyacyl-CoA dehydrogenase / enoyl-CoA hydratase / 3-hydroxybutyryl-CoA epimerase: LAB08_R43840; 3-hydroxyacyl-CoA dehydrogenase / enoyl-CoA hydratase / 3-hydroxybutyryl-CoA epimerase / enoyl-CoA isomerase: fadB; 3-hydroxyacyl-CoA dehydrogenase: LAB08_R35710.
(24) 3-Oxohexanoyl-CoA <=> Butanoyl-CoA + Acetyl-CoA. Acetyl-CoA + Butanoyl-CoA <=> CoA + 3-Oxohexanoyl-CoA (R01177, EC 2.3.1.16, 2.3.1.9). Catalysed by acetyl-CoA C-acetyltransferase: LAB08_R06190, LAB08_R20300, LAB08_R25180, LAB08_R27330, LAB08_R35720, LAB08_R40650, LAB08_R41020, LAB08_R42000, LAB08_R43760, LAB08_R43850; acetyl-CoA acyltransferase: LAB08_R14770, fadA.
(25) Butanoyl-CoA => Crotonoyl-CoA. Butanoyl-CoA + FAD <=> FADH2 + Crotonoyl-CoA (R01175, EC 1.3.8.1, 1.3.8.7, 1.3.99.-). Catalysed by butyryl-CoA dehydrogenase: LAB08_R27340; acyl-CoA dehydrogenase: LAB08_R16320, LAB08_R18850, LAB08_R24810, LAB08_R28540, LAB08_R35030, LAB08_R35080, LAB08_R35600, LAB08_R39750, LAB08_R27880; acyl-CoA dehydrogenase: LAB08_R13510.
(26) Crotonoyl-CoA <=> (S)-3-Hydroxybutanoyl-CoA. (S)-3-Hydroxybutanoyl-CoA <=> Crotonoyl-CoA + H2O (R03026, EC 4.2.1.17). Catalysed by enoyl-CoA hydratase: LAB08_R41720, LAB08_R27350; 3-hydroxyacyl-CoA dehydrogenase / enoyl-CoA hydratase / 3-hydroxybutyryl-CoA epimerase: LAB08_R43840; 3-hydroxyacyl-CoA dehydrogenase / enoyl-CoA hydratase / 3-hydroxybutyryl-CoA epimerase / enoyl-CoA isomerase: fadB.
(27) (S)-3-Hydroxybutanoyl-CoA <=> Acetoacetyl-CoA. (S)-3-Hydroxybutanoyl-CoA + NAD+ <=> Acetoacetyl-CoA + NADH + H+ (R01975, EC 1.1.1.35). Catalysed by 3-hydroxyacyl-CoA dehydrogenase / enoyl-CoA hydratase / 3-hydroxybutyryl-CoA epimerase: LAB08_R43840; 3-hydroxyacyl-CoA dehydrogenase / enoyl-CoA hydratase / 3-hydroxybutyryl-CoA epimerase / enoyl-CoA isomerase: fadB; 3-hydroxyacyl-CoA dehydrogenase: LAB08_R35710.
(28) Acetoacetyl-CoA <=> Acetyl-CoA. 2 Acetyl-CoA <=> CoA + Acetoacetyl-CoA (R00238, EC 2.3.1.16, 2.3.1.9). Catalysed by acetyl-CoA C-acetyltransferase: LAB08_R06190, LAB08_R20300, LAB08_R25180, LAB08_R27330, LAB08_R35720, LAB08_R40650, LAB08_R41020, LAB08_R42000, LAB08_R43760, LAB08_R43850; acetyl-CoA acyltransferase: LAB08_R14770, fadA.

Further reactions:
Hexadecanoic acid <=> Palmitoyl-CoA. ATP + Hexadecanoic acid + CoA <=> AMP + Palmitoyl-CoA + Diphosphate (R01280, EC 6.2.1.3). Catalysed by long-chain-fatty-acid---CoA ligase: LAB08_R48080, LAB08_R48090, LAB08_R22230, LAB08_R35350, LAB08_R46630.
(S)-3-Hydroxybutanoyl-CoA <=> (R)-3-Hydroxybutanoyl-CoA (R03276, EC 5.1.2.3). Catalysed by 3-hydroxyacyl-CoA dehydrogenase / enoyl-CoA hydratase / 3-hydroxybutyryl-CoA epimerase: LAB08_R43840; 3-hydroxyacyl-CoA dehydrogenase / enoyl-CoA hydratase / 3-hydroxybutyryl-CoA epimerase / enoyl-CoA isomerase: fadB.
Glutaryl-CoA => Crotonoyl-CoA. Glutaryl-CoA + FAD <=> FADH2 + Crotonoyl-CoA + CO2 (R02487, EC 1.3.8.6). Catalysed by glutaryl-CoA dehydrogenase: LAB08_R01100.
cis,cis-3,6-Dodecadienoyl-CoA <=> trans,cis-Lauro-2,6-dienoyl-CoA (R04756, EC 5.3.3.8). Catalysed by 3-hydroxyacyl-CoA dehydrogenase / enoyl-CoA hydratase / 3-hydroxybutyryl-CoA epimerase / enoyl-CoA isomerase: fadB.
Primary alcohol <=> Aldehyde. Primary alcohol + NAD+ <=> Aldehyde + NADH + H+ (R00623, EC 1.1.1.1). Catalysed by S-(hydroxymethyl)glutathione dehydrogenase / alcohol dehydrogenase: LAB08_R11080, LAB08_R34970.
Aldehyde <=> Fatty acid. Aldehyde + NAD+ + H2O <=> Fatty acid + NADH + H+ (R00631, EC 1.2.1.3). Catalysed by aldehyde dehydrogenase (NAD+): LAB08_R25290, LAB08_R27920, LAB08_R36320, LAB08_R20710, LAB08_R28060.
Oxidized rubredoxin => Reduced rubredoxin. 2 Reduced rubredoxin + NAD+ + H+ <=> 2 Oxidized rubredoxin + NADH (R02000, EC 1.18.1.1, 1.18.1.3). Catalysed by 3-phenylpropionate/trans-cinnamate dioxygenase ferredoxin reductase component: LAB08_R24570; rubredoxin---NAD+ reductase: LAB08_R59490, LAB08_R20720.

Modules complete in this genome:
beta-Oxidation, acyl-CoA synthesis (M00086)
beta-Oxidation (M00087)
